# O-Antigen nucleotide sugar biosynthesis - Shimwellia blattae
KEGG pathway ebt00541
Organism: Shimwellia blattae (Prokaryotes > Bacteria > Enterobacteria > Shimwellia)
The steps and any description are KEGG's general ones. This genome's genes are matched to them by orthology.
Class: Metabolism > Glycan biosynthesis and metabolism

[dTDP-D-Fuc4NAc biosynthesis, Glc-1P => dTDP-D-Fuc4NAc (module M01025, complete in this genome)]
1. D-Glucose 1-phosphate => dTDP-glucose. dTTP + D-Glucose 1-phosphate <=> Diphosphate + dTDP-glucose (R02328, EC 2.7.7.24). Catalysed by glucose-1-phosphate thymidylyltransferase: rffH (EBL_c37960).
2. dTDP-glucose => dTDP-4-oxo-6-deoxy-D-glucose. dTDP-glucose <=> dTDP-4-oxo-6-deoxy-D-glucose + H2O (R06513, EC 4.2.1.46). Catalysed by dTDP-glucose 4,6-dehydratase: rffG (EBL_c37970).
3. dTDP-4-oxo-6-deoxy-D-glucose => dTDP-4-amino-4,6-dideoxy-D-galactose. dTDP-4-amino-4,6-dideoxy-D-galactose + 2-Oxoglutarate <=> dTDP-4-oxo-6-deoxy-D-glucose + L-Glutamate (R04438, EC 2.6.1.59). Catalysed by dTDP-4-amino-4,6-dideoxygalactose transaminase: rffA (EBL_c37940).
4. dTDP-4-amino-4,6-dideoxy-D-galactose => dTDP-4-acetamido-4,6-dideoxy-alpha-D-galactose. Acetyl-CoA + dTDP-4-amino-4,6-dideoxy-D-galactose <=> CoA + dTDP-4-acetamido-4,6-dideoxy-alpha-D-galactose (R10142, EC 2.3.1.210). Catalysed by dTDP-4-amino-4,6-dideoxy-D-galactose acyltransferase: rffC (EBL_c37950).

[UDP-ManNAcA biosynthesis, UDP-GlcNAc => UDP-ManNAcA (module M01014, complete in this genome)]
1. UDP-N-acetyl-alpha-D-glucosamine <=> UDP-N-acetyl-D-mannosamine (R00420, EC 5.1.3.14). Catalysed by UDP-N-acetylglucosamine 2-epimerase (non-hydrolysing): rffE (EBL_c37990).
2. UDP-N-acetyl-D-mannosamine => UDP-N-acetyl-D-mannosaminouronate. UDP-N-acetyl-D-mannosamine + 2 NAD+ + H2O <=> UDP-N-acetyl-D-mannosaminouronate + 2 NADH + 2 H+ (R03317, EC 1.1.1.336). Catalysed by UDP-N-acetyl-D-mannosaminuronic acid dehydrogenase: rffD (EBL_c37980).

[Further reactions]
- UDP-glucose => UDP-glucuronate. UDP-glucose + H2O + 2 NAD+ <=> UDP-glucuronate + 2 NADH + 2 H+ (R00286, EC 1.1.1.22). Catalysed by UDPglucose 6-dehydrogenase: EBL_c18960.
- D-Mannose 1-phosphate <=> GDP-mannose. GTP + D-Mannose 1-phosphate <=> Diphosphate + GDP-mannose (R00885, EC 2.7.7.13). Catalysed by mannose-1-phosphate guanylyltransferase: cpsB (EBL_c04930).
- D-Glucose 1-phosphate <=> UDP-glucose. UTP + D-Glucose 1-phosphate <=> Diphosphate + UDP-glucose (R00289, EC 2.7.7.9). Catalysed by UTP--glucose-1-phosphate uridylyltransferase: galU (EBL_c18950), galF (EBL_c14460).
- N-Acetyl-alpha-D-glucosamine 1-phosphate => UDP-N-acetyl-alpha-D-glucosamine. UTP + N-Acetyl-alpha-D-glucosamine 1-phosphate <=> Diphosphate + UDP-N-acetyl-alpha-D-glucosamine (R00416, EC 2.7.7.23). Catalysed by bifunctional UDP-N-acetylglucosamine pyrophosphorylase / glucosamine-1-phosphate N-acetyltransferase: glmU (EBL_c39830).

[Other genes on the map]
- galE1 (EBL_c05280): UDP-glucose 4-epimerase [K01784; EC 5.1.3.2]
- galE2 (EBL_c26390): UDP-glucose 4-epimerase [K01784; EC 5.1.3.2]
- EBL_c14500: putative UDP-galactopyranose mutase [K01854; EC 5.4.99.9]
- manA (EBL_c22470): mannose-6-phosphate isomerase [K01809; EC 5.3.1.8]
- cpsG (EBL_c04940): phosphomannomutase [K01840; EC 5.4.2.8]

[Modules complete in this genome]
- CMP-KDO biosynthesis, ribulose-5P => CMP-KDO (M00063)
- ADP-LDmanHep biosynthesis, sedoheptulose-7P => ADP-LDmanHep (M00064)
- Und-P-alpha-L-Ara4N biosynthesis, UDP-Glc => UDP-L-Ara4FN => Und-P-alpha-L-Ara4N (M00761)
- UDP-ManNAcA biosynthesis, UDP-GlcNAc => UDP-ManNAcA (M01014)
- dTDP-D-Fuc4NAc biosynthesis, Glc-1P => dTDP-D-Fuc4NAc (M01025)
